Organism: Tripterygium wilfordii
Source: MapMan bin assignment (PLAZA 5.0)

Genes assigned to this bin (2):
- TWI34G0103
- TWI60G1022

MapMan bin: Phytohormone action > strigolactone > perception and signal transduction > signal transducer (KUF1)
Identifier: 11.9.2.4
Parent bin: Phytohormone action > strigolactone > perception and signal transduction
